A KEGG organism pathway
Organism: Anoplophora glabripennis (Asian longhorned beetle) (Eukaryotes > Animals > Insects > Coleoptera)
Genes are placed on KEGG's reference pathway by orthology. The organism may not use every step.

## Genes
* CkIIbeta (108905312): casein kinase II subunit beta isoform X1 [K03115]
* 108905604: casein kinase II subunit alpha isoform X1 [K03097; EC 2.7.11.1]
* CkIIalpha (108907494): casein kinase II subunit alpha isoform X1 [K03097; EC 2.7.11.1]
* Mat89Ba (108915036): nucleolar protein 6 [K14544]
* 108915688: ribosomal RNA-processing protein 7 homolog A [K14545]
* 108907618: WD repeat-containing protein 43 [K14546]
* l(3)72Dn (108909613): U3 small nucleolar RNA-associated protein 4 homolog [K14548]
* 108911954: U3 small nucleolar RNA-associated protein 15 homolog [K14549]
* l(2)05287 (108915437): WD repeat-containing protein 75 [K14552]
* wcd (108917383): U3 small nucleolar RNA-associated protein 18 homolog [K14553]
* 108917352: WD repeat-containing protein 36 [K14554]
* 108905481: transducin beta-like protein 3 [K14555]
* 108906070: WD repeat-containing protein 3 isoform X1 [K14556]
* 108905027: U3 small nucleolar RNA-associated protein 6 homolog [K14557]
* 108909546: periodic tryptophan protein 2 homolog [K14558]
* 108912948: U3 small nucleolar ribonucleoprotein protein MPP10 [K14559]
* 108905930: U3 small nucleolar ribonucleoprotein protein IMP3 isoform X1 [K14560]
* 108914471: U3 small nucleolar ribonucleoprotein protein IMP4 [K14561]
* Fib (108917419): rRNA 2'-O-methyltransferase fibrillarin [K14563; EC 2.1.1.-]
* 108914653: nucleolar protein 56 [K14564]
* 108913738: nucleolar protein 58 [K14565]
* hoip (108912258): NHP2-like protein 1 [K12845]
* Nop60B (108910406): H/ACA ribonucleoprotein complex subunit 4 [K11131; EC 5.4.99.-]
* 108908053: H/ACA ribonucleoprotein complex subunit 2-like protein [K11129]
* 108908170: probable H/ACA ribonucleoprotein complex subunit 1 [K11128]
* 108917515: H/ACA ribonucleoprotein complex subunit 3 [K11130]
* Bka (108913586): rRNA-processing protein FCF1 homolog isoform X1 [K14566]
* 108913702: U3 small nucleolar RNA-associated protein 14 homolog A [K14567]
* drosha (108915224): ribonuclease 3 [K03685; EC 3.1.26.3]
* 108912042: ribosomal RNA small subunit methyltransferase NEP1 [K14568; EC 2.1.1.260]
* 108917740: ribosome biogenesis protein BMS1 homolog [K14569]
* 111691927: ribosome biogenesis protein BMS1 homolog [K14569]
* Rtc1 (108907932): probable RNA 3'-terminal phosphate cyclase-like protein [K11108]
* Pop1 (108912967): ribonucleases P/MRP protein subunit POP1 [K01164; EC 3.1.26.5]
* 108916634: uncharacterized protein LOC108916634 isoform X1 [K14523; EC 3.1.26.5]
* Pop4 (108905899): ribonuclease P protein subunit p29 [K03538; EC 3.1.26.5]
* 108904594: ribonuclease P/MRP protein subunit POP5-like [K03537; EC 3.1.26.5]
* 108904595: ribonuclease P/MRP protein subunit POP5-like [K03537; EC 3.1.26.5]
* 108913095: ribonuclease P/MRP protein subunit POP5-like [K03537; EC 3.1.26.5]
* Rpp25 (108904247): ribonuclease P protein subunit p25-like protein isoform X1 [K14525; EC 3.1.26.5]
* Rpp20 (108904202): ribonuclease P protein subunit p20 [K14527; EC 3.1.26.5]
* Rpp30 (108914639): ribonuclease P protein subunit p30 [K03539; EC 3.1.26.5]
* Rexo5 (108907926): RNA exonuclease 5 isoform X1 [K14570; EC 3.1.-.-]
* 108910614: RNA exonuclease 3 isoform X1 [K14570; EC 3.1.-.-]
* 108911044: RNA exonuclease 1 homolog [K14570; EC 3.1.-.-]
* 108915816: oligoribonuclease, mitochondrial-like [K13288; EC 3.1.-.-]
* pcm (108910067): 5'-3' exoribonuclease 1 [K12618; EC 3.1.13.-]
* Rat1 (108905093): 5'-3' exoribonuclease 2 homolog [K12619; EC 3.1.13.-]
* Non1 (108904675): nucleolar GTP-binding protein 1 [K06943]
* 108909716: nucleolar GTP-binding protein 2 [K14537]
* 108914667: guanine nucleotide-binding protein-like 3 homolog [K14538]
* smid (108911155): nuclear valosin-containing protein-like isoform X1 [K14571]
* 108909934: midasin [K14572]
* 108903553: RNA-binding protein 28-like [K14573]
* 108911890: RNA-binding protein NOB1 [K11883]
* Ran (108904059): GTP-binding nuclear protein Ran [K07936]
* 108905855: exportin-1 [K14290]
* Nmd3 (108914755): 60S ribosomal export protein NMD3 [K07562]
* 108904921: nuclear RNA export factor 1 [K14284]
* 108911284: nuclear RNA export factor 2-like [K14284]
* 108912582: nuclear RNA export factor 1-like [K14284]
* Nxt1 (108909871): NTF2-related export protein isoform X1 [K14285]
* eIF6 (108917364): eukaryotic translation initiation factor 6 [K03264]
* Sbds (108914210): ribosome maturation protein SBDS [K14574]
* 108916926: elongation factor-like GTPase 1 [K14536; EC 3.6.5.-]
* 108909147: large subunit GTPase 1 homolog [K14539; EC 3.6.1.-]
* 108911278: spermatogenesis-associated protein 5 [K14575]
* Ak6 (108917441): adenylate kinase isoenzyme 6 [K18532; EC 2.7.4.3]
* RIOK1 (108906117): serine/threonine-protein kinase RIO1 [K07178; EC 2.7.11.1]
* RIOK2 (108914182): serine/threonine-protein kinase rio2 [K07179; EC 2.7.11.1]
* 111691439: 5S ribosomal RNA [K01981]
* 111691450: 5S ribosomal RNA [K01981]
* 111691582: 5S ribosomal RNA [K01981]
* 111691623: 5S ribosomal RNA [K01981]
* 111691665: 5S ribosomal RNA [K01981]
* 111691692: 5S ribosomal RNA [K01981]
* 111691707: 5S ribosomal RNA [K01981]
* 111691770: 5S ribosomal RNA [K01981]
* 111691832: 5S ribosomal RNA [K01981]
* 111691836: 5S ribosomal RNA [K01981]
* 111691837: 5S ribosomal RNA [K01981]
* 111691838: 5S ribosomal RNA [K01981]
* 111691914: 5S ribosomal RNA [K01981]
* 111691948: 5S ribosomal RNA [K01981]
* 111692146: 5S ribosomal RNA [K01981]
* 111692160: 5S ribosomal RNA [K01981]
* 111692213: 5S ribosomal RNA [K01981]
* 111692214: 5S ribosomal RNA [K01981]
* 111692215: 5S ribosomal RNA [K01981]
* 111692220: 5S ribosomal RNA [K01981]
* 111692268: 5S ribosomal RNA [K01981]
* 111692838: 5S ribosomal RNA [K01981]
* 111693124: 5S ribosomal RNA [K01981]
* 111693131: 5S ribosomal RNA [K01981]
* 111693132: 5S ribosomal RNA [K01981]
* 111693133: 5S ribosomal RNA [K01981]
* 111693134: 5S ribosomal RNA [K01981]
* 111691595: small nucleolar RNA U3 [K14483]
* 111691597: small nucleolar RNA U3 [K14483]
* 111691630: small nucleolar RNA U3 [K14483]
* 111691970: small nucleolar RNA U3 [K14483]
* 111692205: small nucleolar RNA U3 [K14483]
* 111692336: small nucleolar RNA U3 [K14483]
* 111692577: small nucleolar RNA U3 [K14483]
* 111693178: small nucleolar RNA U3 [K14483]

Name of this pathway: Ribosome biogenesis in eukaryotes - Anoplophora glabripennis (Asian longhorned beetle)
KEGG pathway agb03008
Class: Genetic Information Processing > Translation

Ribosomes are the cellular factories responsible for making proteins. In eukaryotes, ribosome biogenesis involves the production and correct assembly of four rRNAs and about 80 ribosomal proteins. It requires hundreds of factors not present in the mature particle. In the absence of these proteins, ribosome biogenesis is stalled and cell growth is terminated even under optimal growth conditions. The primary pre-rRNA transcript is assembled into the 90S pre-ribosome, which contains both 40S and 60S assembly factors. Within this complex, the pre-rRNA is cleaved. pre-60S ribosomes are subjected to several sequential processing steps in the nucleoplasm involving numerous assembly intermediates before it is exported to the cytoplasm and matured into the 60S ribosomal subunit. The pre-40S ribosome is matured to the small ribosomal subunit in the cytoplasm by cleavage.
